L-tryptophan biosynthesis in Caulobacter vibrioides NA1000

Class: Amino-acid biosynthesis. Proteins placed by automatic annotation (unreviewed entries).

Sub-pathway: L-tryptophan from chorismate
Step 1 of 5: anthranilate synthase (EC 4.1.3.27). Genes: trpE (CCNA_01972, A0A0H3C9J6)
  chorismate + L-glutamine = anthranilate + pyruvate + L-glutamate + H(+) [RHEA:21732]
Step 3 of 5: phosphoribosylanthranilate isomerase (EC 5.3.1.24). Genes: trpF (CCNA_03659, A0A0H3CC53)
  N-(5-phospho-beta-D-ribosyl)anthranilate = 1-(2-carboxyphenylamino)-1-deoxy-D-ribulose 5-phosphate [RHEA:21540]
Step 5 of 5: tryptophan synthase (EC 4.2.1.20). Genes: trpB (CCNA_03658, A0A0H3CFJ6)
  (1S,2R)-1-C-(indol-3-yl)glycerol 3-phosphate + L-serine = D-glyceraldehyde 3-phosphate + L-tryptophan + H2O [RHEA:10532]
